A KEGG organism pathway
Organism: Aerococcus urinaeequi (Prokaryotes > Bacteria > Bacilli > Aerococcus)
The steps and any description are KEGG's general ones. This genome's genes are matched to them by orthology.

[Reaction sequence 1]
(1) Pyruvate + Thiamin diphosphate => 2-(alpha-Hydroxyethyl)thiamine diphosphate. Pyruvate + Thiamin diphosphate <=> 2-(alpha-Hydroxyethyl)thiamine diphosphate + CO2 (R00014, EC 1.2.4.1). Catalysed by pyruvate dehydrogenase E1 component subunit alpha: APT62_02620; pyruvate dehydrogenase E1 component subunit beta: APT62_02625.
(2) 2-(alpha-Hydroxyethyl)thiamine diphosphate + Enzyme N6-(lipoyl)lysine <=> [Dihydrolipoyllysine-residue acetyltransferase] S-acetyldihydrolipoyllysine + Thiamin diphosphate (R03270, EC 1.2.4.1). Catalysed by pyruvate dehydrogenase E1 component subunit alpha: APT62_02620; pyruvate dehydrogenase E1 component subunit beta: APT62_02625.
(3) [Dihydrolipoyllysine-residue acetyltransferase] S-acetyldihydrolipoyllysine => Acetyl-CoA + Enzyme N6-(dihydrolipoyl)lysine. Acetyl-CoA + Enzyme N6-(dihydrolipoyl)lysine <=> CoA + [Dihydrolipoyllysine-residue acetyltransferase] S-acetyldihydrolipoyllysine (R02569, EC 2.3.1.12). Catalysed by pyruvate dehydrogenase E2 component (dihydrolipoyllysine-residue acetyltransferase): APT62_02630.
- Alternative to steps 1-3: Pyruvate => Acetyl-CoA. Pyruvate + CoA + NAD+ <=> Acetyl-CoA + CO2 + NADH + H+ (R00209, EC 1.2.1.104). Catalysed by pyruvate dehydrogenase E1 component subunit alpha: APT62_02620; pyruvate dehydrogenase E1 component subunit beta: APT62_02625; dihydrolipoyl dehydrogenase: APT62_02635; pyruvate dehydrogenase E2 component (dihydrolipoyllysine-residue acetyltransferase): APT62_02630.
(4) Enzyme N6-(dihydrolipoyl)lysine <=> Enzyme N6-(lipoyl)lysine. Enzyme N6-(dihydrolipoyl)lysine + NAD+ <=> Enzyme N6-(lipoyl)lysine + NADH + H+ (R07618, EC 1.8.1.4). Catalysed by dihydrolipoyl dehydrogenase: APT62_02635.

[Further reactions]
- Dihydrolipoylprotein => Enzyme N6-(dihydrolipoyl)lysine. Dihydrolipoylprotein + Lipoyl-carrier protein E2 <=> Glycine cleavage system H + Enzyme N6-(dihydrolipoyl)lysine (R12432, EC 2.3.1.204). Catalysed by lipoyl-[GcvH]:protein N-lipoyltransferase: APT62_08725.
- Dihydrolipoylprotein <=> Lipoylprotein. Dihydrolipoylprotein + NAD+ <=> Lipoylprotein + NADH + H+ (R03815, EC 1.8.1.4). Catalysed by dihydrolipoyl dehydrogenase: APT62_02635.
- (R)-Lipoate => Lipoyl-AMP. ATP + (R)-Lipoate <=> Diphosphate + Lipoyl-AMP (R07770, EC 6.3.1.20). Catalysed by lipoate---protein ligase: APT62_01995, APT62_06930.
- Octanoic acid => [Lipoyl-carrier protein E2]-N6-octanoyl-L-lysine. ATP + Octanoic acid + Lipoyl-carrier protein E2 <=> [Lipoyl-carrier protein E2]-N6-octanoyl-L-lysine + AMP + Diphosphate (R12429, EC 6.3.1.20). Catalysed by lipoate---protein ligase: APT62_01995, APT62_06930.
- (R)-Lipoate => Lipoylprotein. ATP + (R)-Lipoate + Glycine cleavage system H <=> Lipoylprotein + AMP + Diphosphate (R12433, EC 6.3.1.20). Catalysed by lipoate---protein ligase: APT62_01995, APT62_06930.
- Dihydrolipoate => Dihydrolipoyl-AMP. ATP + Dihydrolipoate <=> Dihydrolipoyl-AMP + Diphosphate (R12434). Catalysed by lipoate---protein ligase: APT62_01995, APT62_06930.
- (R)-Lipoate => Enzyme N6-(lipoyl)lysine. ATP + (R)-Lipoate + Lipoyl-carrier protein E2 <=> Enzyme N6-(lipoyl)lysine + AMP + Diphosphate (R12449, EC 6.3.1.20). Catalysed by lipoate---protein ligase: APT62_01995, APT62_06930.

[Other genes on the map]
- APT62_04380: glycine cleavage system protein H [K02437]

This pathway is Lipoic acid metabolism - Aerococcus urinaeequi.
KEGG pathway aui00785
Class: Metabolism > Metabolism of cofactors and vitamins

[Modules complete in this genome]
- Pyruvate oxidation, pyruvate => acetyl-CoA (M00307)
